RNA biosynthesis > RNA polymerase III-dependent transcription > TFIIIc transcription factor complex > TFC2/YY1 component
Arabidopsis thaliana, MapMan bin assignment (Mercator4 X4, Ensembl Plants 39)

Identifier: 15.4.4.2
Parent bin: RNA biosynthesis > RNA polymerase III-dependent transcription > TFIIIc transcription factor complex

Genes assigned to this bin (1):
- YY1 (zinc finger (C2H2 type) family protein)
